Organism: Deinococcus grandis. Proteins placed by automatic annotation (unreviewed entries).

Member: ribonucleoside-diphosphate reductase (EC 1.17.4.1). Genes: DEIGR_101991 (A0A100HM32)
  a 2'-deoxyribonucleoside 5'-diphosphate + [thioredoxin]-disulfide + H2O = a ribonucleoside 5'-diphosphate + [thioredoxin]-dithiol [RHEA:23252]
Other members. Genes: DEIGR_101992 (A0A100HM12)

Pathway: DNA replication (genetic information processing) in Deinococcus grandis.
